phaeogem Laminaria digitata MALE: gentisate degradation I
Organism: Laminaria digitata
3 reactions and 26 genes.

- gentisate + dioxygen -> 3-maleylpyruvate + H+ in the cytosol. Gentisate:oxygen 1,2-oxidoreductase (decyclizing), encoded by (L_digitata_M_contig81676_2_1 and L_digitata_M_contig85114_1_1) or (L_digitata_M_contig127314_1_1).
- 3-maleylpyruvate -> 3-fumarylpyruvate in the cytosol. 3-Maleylpyruvate cis-trans-isomerase, encoded by (L_digitata_M_contig50821_2_1 and L_digitata_M_contig136715_1_1 and L_digitata_M_contig147862_1_1 and L_digitata_M_contig103526_2_1 and L_digitata_M_contig63275_2_1 and L_digitata_M_contig112247_2_1 and L_digitata_M_contig72582_2_1 and L_digitata_M_contig94653_1_1 and L_digitata_M_contig140134_1_1 and L_digitata_M_contig85465_3_1 and L_digitata_M_contig141252_1_1 and L_digitata_M_contig60199_2_1 and L_digitata_M_contig148007_1_1 and L_digitata_M_contig138185_1_1 and L_digitata_M_contig95250_3_1 and L_digitata_M_contig114156_1_1 and L_digitata_M_contig65813_2_1 and L_digitata_M_contig92668_1_1 and L_digitata_M_contig137833_1_1 and L_digitata_M_contig89130_1_1) or (L_digitata_M_contig69809_3_1).
- 3-fumarylpyruvate + H2O -> H+ + fumarate + pyruvate in the cytosol. 3-Fumarylpyruvate acylhydrolase, encoded by (L_digitata_M_contig106479_1_1) or (L_digitata_M_contig105731_2_1).